Glycerolipid metabolism - Candidatus Nitronauta litoralis
KEGG pathway nli00561
Organism: Candidatus Nitronauta litoralis (Prokaryotes > Bacteria > Nitrospinota > Nitronauta)
The steps and any description are KEGG's general ones. This genome's genes are matched to them by orthology.
Only part of this genome's gene assignments is listed here.
Class: Metabolism > Lipid metabolism

[Reactions]
  1-Acyl-sn-glycerol 3-phosphate => Phosphatidate. Phosphatidate + CoA <=> 1-Acyl-sn-glycerol 3-phosphate + Acyl-CoA (R02241, EC 2.3.1.51). Catalysed by 1-acyl-sn-glycerol-3-phosphate acyltransferase: G3M70_17895.
  Acyl phosphate + sn-Glycerol 3-phosphate => 1-Acyl-sn-glycerol 3-phosphate. Acyl phosphate + sn-Glycerol 3-phosphate <=> 1-Acyl-sn-glycerol 3-phosphate + Orthophosphate (R12241, EC 2.3.1.275). Catalysed by acyl phosphate:glycerol-3-phosphate acyltransferase: plsY (G3M70_00385).
  Glycerol <=> D-Glyceraldehyde. Glycerol + NADP+ <=> D-Glyceraldehyde + NADPH + H+ (R01041, EC 1.1.1.2). Catalysed by alcohol dehydrogenase (NADP+): G3M70_04610.
  Acyl-[acyl-carrier protein] => Acyl phosphate. Acyl-[acyl-carrier protein] + Orthophosphate <=> Acyl phosphate + Acyl-carrier protein (R12240, EC 2.3.1.274). Catalysed by phosphate acyltransferase: plsX (G3M70_15950).
